Cell wall polysaccharide biosynthesis in Actinomadura decatromicini

Class: Cell wall biogenesis. Proteins placed by automatic annotation (unreviewed entries).

Other members. Genes: FXF68_17370 (A0A5D3FMP0)
